# Mannose type O-glycan biosynthesis - Streptomyces griseofuscus
KEGG pathway sgf00515
Organism: Streptomyces griseofuscus (Prokaryotes > Bacteria > Actinomycetota > Streptomyces)
Projected from a reference pathway through KEGG orthologs, so not all of it need apply to this organism.
Class: Metabolism > Glycan biosynthesis and metabolism

Biosynthesis of mammalian O-mannosyl glycans is initiated by the transfer of mannose from mannose-P-Dol to serine or threonine residue, followed by extensions with N-acetylglucosamine (GlcNAc) and galactose (Gal) to generate core M1, M2 and M3 glycans. Core M1 and M2 glycans can then be further attached by fucose residues, sialic acid terminals and sulfatded glucuroinc acid terminals. Core M3 glycan is involved in the synthesis of alpha-dystroglycan, a heavily glycosylated protein found in muscle and brain tissues. Core M3 glycan contains a tandem repeat of ribitol 5-phosphate (Rbo5P) and -alpha3-GlcA-beta3-Xyl- repeating structures. Defects of genes encoding core glycans and modified core M3 glycans are associated with various congenital diseases, such as muscular dystrophies caused by reduced O-mannosylation of alpha-dystroglycan in skeletal muscles.

## Reactions
- Dolichyl phosphate D-mannose + [Protein]-L-serine => (Man)1 (Ser/Thr)1. Dolichyl phosphate D-mannose + [Protein]-L-serine <=> Dolichyl phosphate + G13027 (R07620, EC 2.4.1.109). Catalysed by dolichyl-phosphate-mannose-protein mannosyltransferase: HEP81_04498.

## Compounds on the reference map, across all species
CTP; CDP-ribitol; D-Ribitol 5-phosphate; [Protein]-L-serine; Dolichyl phosphate D-mannose; (GlcNAc)1 (Man)1 (Ser/Thr)1; (Man)1 (Ser/Thr)1; (GlcNAc)2 (Man)1 (Ser/Thr)1; (Gal)1 (GlcA)1 (GlcNAc)1 (Man)1 (Ser/Thr)1; (Gal)2 (GlcA)1 (GlcNAc)2 (Man)1 (Ser/Thr)1; O-Mannose core M1; (Gal)1 (GlcNAc)1 (Man)1 (Neu5Ac)1 (Ser/Thr)1; O-Mannose core M2; (GlcNAc)1 (Man)1 (Ser/Thr)1; (Gal)1 (GlcA)1 (GlcNAc)1 (Man)1 (S)1 (Ser/Thr)1; (Gal)2 (GlcA)1 (GlcNAc)2 (Man)1 (S)1 (Ser/Thr)1; (Gal)2 (GlcNAc)2 (Man)1 (Neu5Ac)2 (Ser/Thr)1; O-mannose core M3; Phospho-core M3; (GalNAc)1 (GlcNAc)1 (Man)1 (Rib-ol)1 (P)2 (Ser/Thr)1; (GalNAc)1 (GlcNAc)1 (Man)1 (Rib-ol)2 (P)3 (Ser/Thr)1; (GalNAc)1 (GlcNAc)1 (Man)1 (Rib-ol)2 (Xyl)1 (P)3 (Ser/Thr)1; (GalNAc)1 (GlcA)1 (GlcNAc)1 (Man)1 (Rib-ol)2 (Xyl)1 (P)3 (Ser/Thr)1; (GalNAc)1 (GlcA)1 (GlcNAc)1 (Man)1 (Rib-ol)2 (Xyl)2 (P)3 (Ser/Thr)1; (GalNAc)1 (GlcA)2 (GlcNAc)1 (Man)1 (Rib-ol)2 (Xyl)2 (P)3 (Ser/Thr)1; (GalNAc)1 (GlcA)2 (GlcNAc)1 (Man)1 (Rib-ol)2 (Xyl)2 (*)1 (P)3 (Ser/Thr)1; (Gal)1 (GlcNAc)1 (LFuc)1 (Man)1 (Ser/Thr)1
